Pathway: Tyrosine metabolism - Phlebotomus papatasi
KEGG pathway ppap00350
Organism: Phlebotomus papatasi (Eukaryotes > Animals > Insects > Diptera)
The steps and any description are KEGG's general ones. This genome's genes are matched to them by orthology.
Only part of this genome's gene assignments is listed here.
Class: Metabolism > Amino acid metabolism

[Tyrosine degradation, tyrosine => homogentisate (module M00044, partly present)]
1. L-Tyrosine <=> 3-(4-Hydroxyphenyl)pyruvate. L-Tyrosine + 2-Oxoglutarate <=> 3-(4-Hydroxyphenyl)pyruvate + L-Glutamate (R00734, EC 2.6.1.1, 2.6.1.5). Catalysed by tyrosine aminotransferase: Tat (129805358); aspartate aminotransferase, cytoplasmic: Got1 (129810286); aspartate aminotransferase, mitochondrial: 129805254.
2. 3-(4-Hydroxyphenyl)pyruvate => Homogentisate. Reaction R02521.
3. Homogentisate => 4-Maleylacetoacetate. Homogentisate + Oxygen <=> 4-Maleylacetoacetate (R02519, EC 1.13.11.5). Catalysed by homogentisate 1,2-dioxygenase: hgo (129803519).
4. 4-Maleylacetoacetate <=> 4-Fumarylacetoacetate (R03181, EC 5.2.1.2). Catalysed by maleylacetoacetate isomerase: 129798976.
5. 4-Fumarylacetoacetate => Acetoacetate + Fumarate. Acetoacetate + Fumarate <=> 4-Fumarylacetoacetate + H2O (R01364, EC 3.7.1.2). Catalysed by fumarylacetoacetase: Faa (129804469).

[Catecholamine biosynthesis, tyrosine => dopamine => noradrenaline => adrenaline (module M00042, partly present)]
1. L-Tyrosine => 3,4-Dihydroxy-L-phenylalanine. Tetrahydrobiopterin + L-Tyrosine + Oxygen <=> 3,4-Dihydroxy-L-phenylalanine + Dihydrobiopterin + H2O (R01815, EC 1.14.16.2). Catalysed by tyrosine 3-monooxygenase: ple (129800771).
2. 3,4-Dihydroxy-L-phenylalanine => Dopamine. 3,4-Dihydroxy-L-phenylalanine <=> Dopamine + CO2 (R02080, EC 4.1.1.28). Catalysed by aromatic-L-amino-acid/L-tryptophan decarboxylase: 129806629.
3. Dopamine => L-Noradrenaline. Dopamine + 2 Ascorbate + Oxygen <=> L-Noradrenaline + 2 Monodehydroascorbate + H2O (R02535, EC 1.14.17.1). Catalysed by dopamine beta-monooxygenase: Tbh (129801894).
4. L-Noradrenaline => L-Adrenaline. Reaction R02533.

[Further reactions]
- L-Dopachrome <=> 5,6-Dihydroxyindole-2-carboxylate (R03673, EC 5.3.3.12). Catalysed by dopachrome tautomerase: 129798055, 129798427, 129798510, 129798678, 129799512.
- L-Tyrosine => Tyramine. L-Tyrosine <=> Tyramine + CO2 (R00736, EC 4.1.1.28). Catalysed by aromatic-L-amino-acid/L-tryptophan decarboxylase: 129806629.
- 3-Fumarylpyruvate => Pyruvate + Fumarate. 3-Fumarylpyruvate + H2O <=> Fumarate + Pyruvate (R01085, EC 3.7.1.5). Catalysed by acylpyruvate hydrolase: 129801371.
- 3,4-Dihydroxyphenylethyleneglycol <=> 3,4-Dihydroxymandelaldehyde. 3,4-Dihydroxyphenylethyleneglycol + NAD+ <=> 3,4-Dihydroxymandelaldehyde + NADH + H+ (R04880, EC 1.1.1.1). Catalysed by S-(hydroxymethyl)glutathione dehydrogenase / alcohol dehydrogenase: Fdh (129804521).
